EMBL GEMs Polynucleobacter asymbioticus QLW P1DMWA 1: Fatty acid activation
Organism: Polynucleobacter asymbioticus QLW P1DMWA 1
3 reactions and 1 gene.
The model file names no subsystems; reactions are grouped by the subsystem or pathway that their identifiers have in BiGG, VMH, KEGG or MetaCyc, so a group may be only a fragment of its pathway.

1. Fatty acid  CoA ligase  hexadecanoate, EC 6.2.1.3
   ATP + Coenzyme A + Hexadecanoate (n-C16:0) => AMP + Palmitoyl-CoA (n-C16:0CoA) + Diphosphate  (cytosol)
   Genes: WP_011902474.1

2. Fatty acid  CoA ligase  hexadecenoate
   ATP + Coenzyme A + Hexadecenoate (n-C16:1) => AMP + Hexadecenoyl-CoA (n-C16:1CoA) + Diphosphate  (cytosol)
   Genes: WP_011902474.1

3. Fatty acid  CoA ligase  octadecenoate
   ATP + Coenzyme A + Octadecenoate (n-C18:1) => AMP + Octadecenoyl-CoA (n-C18:1CoA) + Diphosphate  (cytosol)
   Genes: WP_011902474.1